Phosphatidylserine biosynthesis in Pelecanoides urinatrix

Class: Phospholipid metabolism. Proteins placed by automatic annotation (unreviewed entries).

Member: L-serine-phosphatidylethanolamine phosphatidyltransferase (EC 2.7.8.29). Genes: Ptdss1_1 (PELURI_R03100, A0A7L3CBE4)
  a 1,2-diacyl-sn-glycero-3-phosphoethanolamine + L-serine = a 1,2-diacyl-sn-glycero-3-phospho-L-serine + ethanolamine [RHEA:27606]
  1-hexadecanoyl-2-(9Z-octadecenoyl)-sn-glycero-3-phosphoethanolamine + L-serine = 1-hexadecanoyl-2-(9Z-octadecenoyl)-sn-glycero-3-phospho-L-serine + ethanolamine [RHEA:41484]
  1-(1Z-octadecenyl)-2-(9Z-octadecenoyl)-sn-glycero-3-phosphoethanolamine + L-serine = 1-(1Z-octadecenyl)-2-(9Z-octadecenoyl)-sn-glycero-3-phospho-L-serine + ethanolamine [RHEA:41600]
  1-octadecanoyl-2-(5Z,8Z,11Z,14Z)-eicosatetraenoyl-sn-glycero-3-phosphoethanolamine + L-serine = 1-octadecanoyl-2-(5Z,8Z,11Z,14Z)-eicosatetraenoyl-sn-glycero-3-phosphoserine + ethanolamine [RHEA:41500]
  1-hexadecanoyl-2-(4Z,7Z,10Z,13Z,16Z,19Z-docosahexaenoyl)-sn-glycero-3-phosphoethanolamine + L-serine = 1-hexadecanoyl-2-(4Z,7Z,10Z,13Z,16Z,19Z-docosahexaenoyl)-sn-glycero-3-phosphoserine + ethanolamine [RHEA:41488]
  1-octadecanoyl-2-(4Z,7Z,10Z,13Z,16Z,19Z-docosahexaenoyl)-sn-glycero-3-phosphoethanolamine + L-serine = 1-octadecanoyl-2-(4Z,7Z,10Z,13Z,16Z,19Z-docosahexaenoyl)-sn-glycero-3-phosphoserine + ethanolamine [RHEA:41492]
  1-(1Z-octadecenyl)-2-(4Z,7Z,10Z,13Z,16Z,19Z-docosahexaenoyl)-sn-glycero-3-phosphoethanolamine + L-serine = 1-(1Z-octadecenyl)-2-(4Z,7Z,10Z,13Z,16Z,19Z-docosahexaenoyl)-sn-glycero-3-phospho-L-serine + ethanolamine [RHEA:41496]
  1-octadecanoyl-2-(9Z-octadecenoyl)-sn-glycero-3-phosphoethanolamine + L-serine = 1-octadecanoyl-2-(9Z-octadecenoyl)-sn-glycero-3-phospho-L-serine + ethanolamine [RHEA:40795]
  1-(1Z-octadecenyl)-2-(5Z,8Z,11Z,14Z- eicosatetraenoyl)-sn-glycero-3-phosphoethanolamine + L-serine = 1-(1Z-octadecenyl)-2-(5Z,8Z,11Z,14Z-eicosatetraenoyl)-sn-glycero-3-phospho-L-serine + ethanolamine [RHEA:41604]
Member: L-serine-phosphatidylethanolamine phosphatidyltransferase (EC 2.7.8.29). Genes: Ptdss1_0 (PELURI_R13656, A0A7L3C0I8)
  a 1,2-diacyl-sn-glycero-3-phosphoethanolamine + L-serine = a 1,2-diacyl-sn-glycero-3-phospho-L-serine + ethanolamine [RHEA:27606]
  a 1,2-diacyl-sn-glycero-3-phosphocholine + L-serine = a 1,2-diacyl-sn-glycero-3-phospho-L-serine + choline [RHEA:45088]
